Cell cycle organisation > cytokinesis > phragmoplast disassembly > Katanin ATP-dependent microtubule severing complex > catalytic component
Saccharum spontaneum, MapMan bin assignment (PLAZA 5.0)

Identifier: 13.4.4.2.1
Parent bin: Cell cycle organisation > cytokinesis > phragmoplast disassembly > Katanin ATP-dependent microtubule severing complex

Genes assigned to this bin (2):
- Sspon.03G0009110-2B
- Sspon.03G0009110-3D
